One subsystem of Path2Models BMID000000142552, a genome-scale metabolic model of Verticillium albo-atrum (strain VaMs.102 / ATCC MYA-4576 / FGSC 10136): 30 reactions and 43 genes.
The model assigns no subsystems; reactions are grouped by the KEGG pathway of their KEGG reaction, so a group may be only a fragment of its pathway. Arrows are two-way because the pipeline did not curate directions.

1. UDP-glucose:NAD+ 6-oxidoreductase, EC 1.1.1.22
   H2O + UDP-D-glucose(2-) + 2 NAD(+) <=> 3 H(+) + 2 NADH(2-) + UDP-alpha-D-glucuronate(3-)  (intracellular)
   Genes: VDBG_03220

2. NADH:ferricytochrome-b5 oxidoreductase, EC 1.6.2.2
   2 ferrocytochrome b5 + NAD(+) <=> NADH(2-) + 2 ferricytochrome b5  (intracellular)
   Genes: VDBG_01234 or VDBG_03563 or VDBG_03788 or VDBG_06855

3. UDP-glucose 4-epimerase, EC 5.1.3.2
   UDP-D-glucose(2-) <=> UDP-alpha-D-galactose  (intracellular)
   Genes: VDBG_01267

4. UDP-glucose:alpha-D-galactose-1-phosphate uridylyltransferase, EC 2.7.7.12
   alpha-D-galactose 1-phosphate(2-) + UDP-D-glucose(2-) <=> alpha-D-glucose 1-phosphate(2-) + UDP-alpha-D-galactose  (intracellular)
   Genes: VDBG_01137

5. alpha-D-Glucose 1-phosphate 1,6-phosphomutase, EC 5.4.2.10, 5.4.2.2, 5.4.2.5, 5.4.2.6, 5.4.2.8
   alpha-D-glucose 6-phosphate(2-) <=> alpha-D-glucose 1-phosphate(2-)  (intracellular)
   Genes: VDBG_06171

6. UTP:alpha-D-glucose-1-phosphate uridylyltransferase, EC 2.7.7.9
   H(+) + diphosphate(3-) + UDP-D-glucose(2-) <=> H(+) + UTP (3-) + alpha-D-glucose 1-phosphate(2-)  (intracellular)
   Genes: VDBG_05863

7. UTP:N-acetyl-alpha-D-glucosamine-1-phosphate uridylyltransferase, EC 2.7.7.23
   H(+) + diphosphate(3-) + UDP-N-acetyl-alpha-D-glucosamine(2-) <=> H(+) + UTP (3-) + N-acetyl-alpha-D-glucosamine 1-phosphate(2-)  (intracellular)
   Genes: VDBG_07240

8. N-Acetyl-D-glucosamine 1-phosphate 1,6-phosphomutase, EC 5.4.2.3
   N-acetyl-D-glucosamine 6-phosphate <=> N-acetyl-alpha-D-glucosamine 1-phosphate(2-)  (intracellular)
   Genes: VDBG_06034

9. UTP:alpha-D-galactose-1-phosphate uridylyltransferase, EC 2.7.7.10
   H(+) + diphosphate(3-) + UDP-alpha-D-galactose <=> H(+) + UTP (3-) + alpha-D-galactose 1-phosphate(2-)  (intracellular)
   Genes: VDBG_01137

10. ATP:D-galactose 1-phosphotransferase, EC 2.7.1.6
   H(+) + alpha-D-galactose 1-phosphate(2-) + ADP <=> ATP + D-galactopyranose  (intracellular)
   Genes: VDBG_06407

11. N-Acetyl-D-glucosamine-6-phosphate amidohydrolase, EC 3.5.1.25
   H2O + N-acetyl-D-glucosamine 6-phosphate <=> acetate + 2-ammonio-2-deoxy-D-glucopyranose 6-phosphate(1-)  (intracellular)
   Genes: VDBG_08004 or VDBG_01943

12. L-glutamine:D-fructose-6-phosphate isomerase (deaminating), EC 2.6.1.16
   L-glutamine zwitterion + beta-D-fructofuranose 6-phosphate(2-) <=> 2-ammonio-2-deoxy-D-glucopyranose 6-phosphate(1-) + L-glutamate  (intracellular)
   Genes: VDBG_04730 or VDBG_08002 or VDBG_09874

13. D-glucosamine-6-phosphate aminohydrolase (ketol isomerizing), EC 3.5.99.6
   H2O + 2-ammonio-2-deoxy-D-glucopyranose 6-phosphate(1-) <=> NH4(+) + beta-D-fructofuranose 6-phosphate(2-)  (intracellular)
   Genes: VDBG_08002 or VDBG_09874 or VDBG_04730

14. alpha-D-Glucose 6-phosphate ketol-isomerase, EC 5.3.1.9
   beta-D-fructofuranose 6-phosphate(2-) <=> alpha-D-glucose 6-phosphate(2-)  (intracellular)
   Genes: VDBG_01174

15. ATP:alpha-D-glucose 6-phosphotransferase, EC 2.7.1.1, 2.7.1.2
   H(+) + alpha-D-glucose 6-phosphate(2-) + ADP <=> ATP + alpha-D-glucose  (intracellular)
   Genes: VDBG_01639 or VDBG_04542 or VDBG_08000

16. Polyphosphate:D-glucose 6-phosphotransferase, EC 2.7.1.63
   an oligophosphate + alpha-D-glucose <=> an oligophosphate + alpha-D-glucose 6-phosphate(2-)  (intracellular)
   Genes: VDBG_01639 or VDBG_04542 or VDBG_08000

17. ATP:D-fructose 6-phosphotransferase, EC 2.7.1.1, 2.7.1.4
   H(+) + ADP + beta-D-fructofuranose 6-phosphate(2-) <=> beta-D-fructofuranose + ATP  (intracellular)
   Genes: VDBG_01639 or VDBG_04542 or VDBG_08000

18. D-mannose-6-phosphate aldose-ketose-isomerase, EC 5.3.1.8
   beta-D-fructofuranose 6-phosphate(2-) <=> D-mannopyranose 6-phosphate(2-)  (intracellular)
   Genes: VDBG_02140 or VDBG_08406

19. ATP:D-mannose 6-phosphotransferase, EC 2.7.1.1, 2.7.1.7
   H(+) + D-mannopyranose 6-phosphate(2-) + ADP <=> D-mannopyranose + ATP  (intracellular)
   Genes: VDBG_01639 or VDBG_04542 or VDBG_08000

20. Protein-N(pai)-phosphohistidine:sugar N(pai)-phosphotransferase, EC 2.7.1.69
   2 H(+) + D-mannopyranose 6-phosphate(2-) + Protein histidine <=> D-mannopyranose + Protein N(pi)-phospho-L-histidine  (intracellular)
   Genes: VDBG_01639 or VDBG_04542 or VDBG_08000

21. acetyl-CoA:D-glucosamine-6-phosphate N-acetyltransferase, EC 2.3.1.4
   H(+) + CoA + N-acetyl-D-glucosamine 6-phosphate <=> acetyl-CoA(4-) + 2-ammonio-2-deoxy-D-glucopyranose 6-phosphate(1-)  (intracellular)
   Genes: VDBG_01943 or VDBG_08004

22. ATP:D-glucosamine 6-phosphotransferase, EC 2.7.1.1, 2.7.1.59, 2.7.1.8
   H(+) + 2-ammonio-2-deoxy-D-glucopyranose 6-phosphate(1-) + ADP <=> ATP + 2-ammonio-2-deoxy-D-glucopyranose  (intracellular)
   Genes: VDBG_01639 or VDBG_04542 or VDBG_08000

23. chitobiose N-acetylglucosaminohydrolase, EC 3.2.1.52
   N,N'-diacetylchitobiose + H2O <=> 2 N-acetyl-D-glucosamine  (intracellular)
   Genes: VDBG_04943 or VDBG_08006

24. D-Mannitol:NAD+ 2-oxidoreductase, EC 3.2.1.14
   H2O + chitin <=> N-acetyl-D-glucosamine + chitin  (intracellular)
   Genes: VDBG_00710 or VDBG_03556 or VDBG_04876 or VDBG_07187 or VDBG_09551 or VDBG_09915

25. [1,4-(N-Acetyl-beta-D-glucosaminyl)]n glycanohydrolase, EC 3.2.1.14
   H2O + chitin <=> N-acetyl-D-glucosaminide + chitin  (intracellular)
   Genes: VDBG_00710 or VDBG_03556 or VDBG_04876 or VDBG_07187 or VDBG_09551 or VDBG_09915

26. UDP-N-acetyl-D-glucosamine:chitin 4-beta-N-acetylglucosaminyl-transferase, EC 2.4.1.16
   UDP + chitin <=> UDP-N-acetyl-alpha-D-glucosamine(2-) + chitin  (intracellular)
   Genes: VDBG_00304 or VDBG_00764 or VDBG_00808 or VDBG_00809 or VDBG_02113 or VDBG_05981 or VDBG_08367

27. GTP:alpha-D-mannose-1-phosphate guanylyltransferase, EC 2.7.7.13
   H(+) + GTP + alpha-D-mannose 1-phosphate(2-) <=> diphosphate(3-) + GDP-alpha-D-mannose  (intracellular)
   Genes: VDBG_08025 or VDBG_10064

28. GDP:D-mannose-1-phosphate guanylyltransferase, EC 2.7.7.22
   H(+) + GDP-alpha-D-mannose + phosphate <=> H(+) + GDP(2-) + alpha-D-mannose 1-phosphate(2-)  (intracellular)
   Genes: VDBG_08025 or VDBG_10064

29. D-xylose xylohydrolase, EC 3.2.1.37
   H2O + 1,4-beta-D-Xylan <=> D-xylose + 1,4-beta-D-Xylan  (intracellular)
   Genes: VDBG_07581

30. alpha-L-arabinan arabinofuranohydrolase, EC 3.2.1.55
   H2O + Arabinan <=> L-arabinopyranose + Arabinan  (intracellular)
   Genes: VDBG_09611 or VDBG_09836

Genes: VDBG_01174, VDBG_06171, VDBG_01639, VDBG_04542, VDBG_08000, VDBG_05863, VDBG_03220, VDBG_02140, VDBG_08406, VDBG_08025, VDBG_10064, VDBG_01267, VDBG_01137, VDBG_06407, VDBG_04730, VDBG_08002, VDBG_09874, VDBG_07581, VDBG_06034, VDBG_07240, VDBG_08004, VDBG_01943, VDBG_01234, VDBG_03563, VDBG_03788, VDBG_06855, VDBG_04943, VDBG_08006, VDBG_00710, VDBG_03556, VDBG_04876, VDBG_07187, VDBG_09551, VDBG_09915, VDBG_09611, VDBG_09836, VDBG_00304, VDBG_00764, VDBG_00808, VDBG_00809, VDBG_02113, VDBG_05981, VDBG_08367

Subsystem: Amino sugar and nucleotide sugar metabolism